A KEGG organism pathway
Organism: Alteromonas australica H 17 (Prokaryotes > Bacteria > other Gammaproteobacteria > Alteromonas)
Genes are placed on KEGG's reference pathway by orthology. The organism may not use every step.

Reaction sequence 1
1) L-Glutamate => L-Glutamyl 5-phosphate. ATP + L-Glutamate <=> ADP + L-Glutamyl 5-phosphate (R00239, EC 2.7.2.11). Catalysed by glutamate 5-kinase: EP13_09275, EP13_18955.
2) L-Glutamyl 5-phosphate => L-Glutamate 5-semialdehyde. L-Glutamate 5-semialdehyde + Orthophosphate + NADP+ <=> L-Glutamyl 5-phosphate + NADPH + H+ (R03313, EC 1.2.1.41). Catalysed by glutamate-5-semialdehyde dehydrogenase: EP13_09280.
3) L-Glutamate 5-semialdehyde <=> (S)-1-Pyrroline-5-carboxylate. L-Glutamate 5-semialdehyde <=> (S)-1-Pyrroline-5-carboxylate + H2O (R03314). Non-enzymatic.
4) (S)-1-Pyrroline-5-carboxylate <=> L-Proline. L-Proline + NADP+ <=> (S)-1-Pyrroline-5-carboxylate + NADPH + H+ (R01251, EC 1.5.1.2). Catalysed by pyrroline-5-carboxylate reductase: EP13_14665.

Reaction sequence 2
1) L-Proline => (S)-1-Pyrroline-5-carboxylate. L-Proline + Quinone <=> (S)-1-Pyrroline-5-carboxylate + Hydroquinone (R01253, EC 1.5.5.2). Catalysed by RHH-type transcriptional regulator, proline utilization regulon repressor / proline dehydrogenase / delta 1-pyrroline-5-carboxylate dehydrogenase: putA (EP13_02975).
2) (S)-1-Pyrroline-5-carboxylate <=> L-Glutamate 5-semialdehyde. L-Glutamate 5-semialdehyde <=> (S)-1-Pyrroline-5-carboxylate + H2O (R03314). Non-enzymatic.
3) L-Glutamate 5-semialdehyde => L-Glutamate. L-Glutamate 5-semialdehyde + NADP+ + H2O <=> L-Glutamate + NADPH + H+ (R13148, EC 1.2.1.88). Catalysed by RHH-type transcriptional regulator, proline utilization regulon repressor / proline dehydrogenase / delta 1-pyrroline-5-carboxylate dehydrogenase: putA.

Reaction sequence 3 (genes listed for only part of it)
1) L-Arginine => N2-Succinyl-L-arginine. Succinyl-CoA + L-Arginine <=> CoA + N2-Succinyl-L-arginine (R00832, EC 2.3.1.109). Catalysed by arginine N-succinyltransferase: EP13_02180.
2) N2-Succinyl-L-arginine => N2-Succinyl-L-ornithine. N2-Succinyl-L-arginine + 2 H2O <=> N2-Succinyl-L-ornithine + CO2 + 2 Ammonia (R04189, EC 3.5.3.23). Catalysed by succinylarginine dihydrolase: EP13_08475.
3) N2-Succinyl-L-ornithine => N-Succinyl-L-glutamate 5-semialdehyde. Reaction R04217. No gene is listed for this step.
4) N-Succinyl-L-glutamate 5-semialdehyde => N-Succinyl-L-glutamate. N-Succinyl-L-glutamate 5-semialdehyde + NAD+ + H2O <=> N-Succinyl-L-glutamate + NADH + H+ (R05049, EC 1.2.1.71). Catalysed by succinylglutamic semialdehyde dehydrogenase: astD (EP13_02175).
5) N-Succinyl-L-glutamate => L-Glutamate. N-Succinyl-L-glutamate + H2O <=> L-Glutamate + Succinate (R00411, EC 3.5.1.96). Catalysed by succinylglutamate desuccinylase: EP13_07775.

Reaction sequence 4 (genes listed for only part of it)
1) L-Arginine => Agmatine. L-Arginine <=> Agmatine + CO2 (R00566, EC 4.1.1.19). Catalysed by arginine decarboxylase: EP13_18235.
2) Agmatine => Putrescine. Agmatine + H2O <=> Putrescine + Urea (R01157, EC 3.5.3.11). Catalysed by agmatinase: EP13_00780.
3) New starting compound: S-Adenosyl-L-methionine => S-Adenosylmethioninamine. Reaction R00178. No gene is listed for this step.
4) S-Adenosylmethioninamine + Putrescine => Spermidine. Reaction R01920. No gene is listed for this step.

Further reactions
N4-Acetylaminobutanal => 4-Acetamidobutanoate. N4-Acetylaminobutanal + NAD+ + H2O <=> 4-Acetamidobutanoate + NADH + H+ (R05050, EC 1.2.1.3). Catalysed by aldehyde dehydrogenase (NAD+): EP13_02630, EP13_17940.
(S)-1-Pyrroline-5-carboxylate <=> L-Proline. L-Proline + NAD+ <=> (S)-1-Pyrroline-5-carboxylate + NADH + H+ (R01248, EC 1.5.1.2). Catalysed by pyrroline-5-carboxylate reductase: EP13_14665.
4-Guanidinobutanamide => 4-Guanidinobutanoate. 4-Guanidinobutanamide + H2O <=> 4-Guanidinobutanoate + Ammonia (R03180, EC 3.5.1.4). Catalysed by amidase: EP13_07995, EP13_18480.
4-Guanidinobutanoate <=> 4-Aminobutanoate. 4-Guanidinobutanoate + H2O <=> 4-Aminobutanoate + Urea (R01990, EC 3.5.3.7). Catalysed by guanidinobutyrase: EP13_00765, EP13_00785.
L-Arginine => 5-Guanidino-2-oxopentanoate. L-Arginine + Pyruvate <=> 5-Guanidino-2-oxopentanoate + L-Alanine (R08197, EC 2.6.1.84). Catalysed by arginine:pyruvate transaminase: EP13_17935.
N-Carbamoylputrescine => Putrescine. N-Carbamoylputrescine + H2O <=> Putrescine + CO2 + Ammonia (R01152, EC 3.5.1.53). Catalysed by N-carbamoylputrescine amidase: EP13_17370.
4-Aminobutyraldehyde => 4-Aminobutanoate. 4-Aminobutyraldehyde + NADP+ + H2O <=> 4-Aminobutanoate + NADPH + H+ (R01986, EC 1.2.1.3). Catalysed by aldehyde dehydrogenase (NAD+): EP13_02630, EP13_17940.
4-Aminobutyraldehyde => 4-Aminobutanoate. 4-Aminobutyraldehyde + NAD+ + H2O <=> 4-Aminobutanoate + NADH + H+ (R02549, EC 1.2.1.3). Catalysed by aldehyde dehydrogenase (NAD+): EP13_02630, EP13_17940.
Agmatine => N1-[(S)-3-amino-3-carboxypropyl]agmatine. N1-[(S)-3-amino-3-carboxypropyl]agmatine + NADP+ + H2O <=> Agmatine + L-Aspartate 4-semialdehyde + NADPH + H+ (R13291, EC 1.5.1.55). Catalysed by carboxyaminopropylagmatine dehydrogenase: EP13_14840.
N1-[(S)-3-amino-3-carboxypropyl]agmatine => N1-(3-Aminopropyl)agmatine. N1-[(S)-3-amino-3-carboxypropyl]agmatine <=> N1-(3-Aminopropyl)agmatine + CO2 (R13284, EC 4.1.1.127). Catalysed by carboxyaminopropylagmatine decarboxylase: EP13_14845.
L-Glutamate 5-semialdehyde => L-Glutamate. L-Glutamate 5-semialdehyde + NAD+ + H2O <=> L-Glutamate + NADH + H+ (R00245, EC 1.2.1.88). Catalysed by RHH-type transcriptional regulator, proline utilization regulon repressor / proline dehydrogenase / delta 1-pyrroline-5-carboxylate dehydrogenase: putA.
(S)-1-Pyrroline-5-carboxylate => L-Glutamate. (S)-1-Pyrroline-5-carboxylate + NAD+ + 2 H2O <=> L-Glutamate + NADH + H+ (R00707, EC 1.2.1.88). Catalysed by RHH-type transcriptional regulator, proline utilization regulon repressor / proline dehydrogenase / delta 1-pyrroline-5-carboxylate dehydrogenase: putA.
L-Proline => Hydroxyproline. L-Proline + 2-Oxoglutarate + Oxygen <=> Hydroxyproline + Succinate + CO2 (R01252, EC 1.14.11.2). Catalysed by prolyl 4-hydroxylase: EP13_03515.
L-1-Pyrroline-3-hydroxy-5-carboxylate => Hydroxyproline. Hydroxyproline + NAD+ <=> L-1-Pyrroline-3-hydroxy-5-carboxylate + NADH + H+ (R03291, EC 1.5.1.2). Catalysed by pyrroline-5-carboxylate reductase: EP13_14665.
L-1-Pyrroline-3-hydroxy-5-carboxylate => Hydroxyproline. Hydroxyproline + NADP+ <=> L-1-Pyrroline-3-hydroxy-5-carboxylate + NADPH + H+ (R03293, EC 1.5.1.2). Catalysed by pyrroline-5-carboxylate reductase: EP13_14665.
L-4-Hydroxyglutamate semialdehyde => L-erythro-4-Hydroxyglutamate. L-erythro-4-Hydroxyglutamate + NADH + H+ <=> L-4-Hydroxyglutamate semialdehyde + NAD+ + H2O (R05051, EC 1.2.1.88). Catalysed by RHH-type transcriptional regulator, proline utilization regulon repressor / proline dehydrogenase / delta 1-pyrroline-5-carboxylate dehydrogenase: putA.
L-erythro-4-Hydroxyglutamate => (4R)-4-Hydroxy-2-oxoglutarate. L-erythro-4-Hydroxyglutamate + 2-Oxoglutarate <=> (4R)-4-Hydroxy-2-oxoglutarate + L-Glutamate (R05052, EC 2.6.1.1). Catalysed by aspartate aminotransferase: EP13_10835.
L-erythro-4-Hydroxyglutamate => (4R)-4-Hydroxy-2-oxoglutarate. D-Aspartate + (4R)-4-Hydroxy-2-oxoglutarate <=> Oxaloacetate + L-erythro-4-Hydroxyglutamate (R05053, EC 2.6.1.21). Catalysed by D-alanine transaminase: EP13_10960.
L-1-Pyrroline-3-hydroxy-5-carboxylate => L-erythro-4-Hydroxyglutamate. L-1-Pyrroline-3-hydroxy-5-carboxylate + NAD+ + 2 H2O <=> L-erythro-4-Hydroxyglutamate + NADH + H+ (R04444, EC 1.2.1.88). Catalysed by RHH-type transcriptional regulator, proline utilization regulon repressor / proline dehydrogenase / delta 1-pyrroline-5-carboxylate dehydrogenase: putA.
L-1-Pyrroline-3-hydroxy-5-carboxylate => L-erythro-4-Hydroxyglutamate. L-1-Pyrroline-3-hydroxy-5-carboxylate + NADP+ + 2 H2O <=> L-erythro-4-Hydroxyglutamate + NADPH + H+ (R04445, EC 1.2.1.88). Catalysed by RHH-type transcriptional regulator, proline utilization regulon repressor / proline dehydrogenase / delta 1-pyrroline-5-carboxylate dehydrogenase: putA.
D-Proline => 1-Pyrroline-2-carboxylate. D-Proline + Oxygen <=> 1-Pyrroline-2-carboxylate + Hydrogen peroxide (R02894, EC 1.4.3.3). Catalysed by D-amino-acid oxidase: EP13_01730.
Peptide => L-Proline. Peptide + H2O <=> L-Proline + Peptide (R00135, EC 3.4.11.5). Catalysed by proline iminopeptidase: EP13_17025.

This pathway is Arginine and proline metabolism - Alteromonas australica H 17.
KEGG pathway aal00330
Class: Metabolism > Amino acid metabolism

Modules complete in this genome
Proline biosynthesis, glutamate => proline (M00015)
Proline degradation, proline => glutamate (M00970)
